# RNA processing > mRNA sequestration > ribonuclease (TSN)

Organism: Setaria viridis
Source: MapMan bin assignment (PLAZA 5.0)

Genes assigned to this bin (3):
- Sevir.7G090900
- LOC117852505 (ribonuclease TUDOR 1)
- LOC117864621 (ribonuclease TUDOR 2)

Identifier: 16.8.5
Parent bin: RNA processing > mRNA sequestration
